Organism: Homo sapiens
Evidence: text mining, prediction, high-throughput screens or automatic expansion of pathway diagrams; not curated as such by hand

Text-mined or predicted regulation:
MAFB (Transcription factor MafB) induces transcription of [this gene product] [GEREDB; PMID 11566863]
Transcription factors without a cited paper, each regulates transcription of [this gene product]: CEBPA, CTCF, E2F1, ESR1, FOXA1, GATA3, HNF4A, MITF, STAT1 [PAZAR, DoRothEA confidence D]; CEBPB, MAX, TAL1, TBP, TFAP2A, TFAP2C [ENCODE-distal]; CXXC4, KLF3, NR1H2, PCGF2 [ReMap, DoRothEA confidence D]; GATA2 [ENCODE-proximal, PAZAR, DoRothEA confidence D]; SUZ12, TCF12 [ENCODE-proximal]

Target: HOXA3
Identifier: O43365
Protein name: Homeobox protein Hox-A3